MapMan bin: Phytohormone action > brassinosteroid > biosynthesis > steroid 3-dehydrogenase (CPD)
Species: Coffea canephora
Database: MapMan bin assignment (PLAZA 5.0)
Identifier: 11.3.1.2
Parent bin: Phytohormone action > brassinosteroid > biosynthesis

Genes assigned to this bin (1):
- Cc02_g06630
